Organism: Desulfonatronum thiosulfatophilum. Proteins placed by automatic annotation (unreviewed entries).

Member: molybdopterin synthase (EC 2.8.1.12). Genes: SAMN05660653_00282 (A0A1G6AA86)
  2 [molybdopterin-synthase sulfur-carrier protein]-C-terminal-Gly-aminoethanethioate + cyclic pyranopterin phosphate + H2O = molybdopterin + 2 [molybdopterin-synthase sulfur-carrier protein]-C-terminal Gly-Gly + 2 H(+) [RHEA:26333]
Member: molybdopterin adenylyltransferase (EC 2.7.7.75). Genes: SAMN05660653_00807 (A0A1G6B9H4)
  molybdopterin + ATP + H(+) = adenylyl-molybdopterin + diphosphate [RHEA:31331]
Member: molybdopterin molybdotransferase (EC 2.10.1.1). Genes: SAMN05660653_00757 (A0A1G6B6U1), SAMN05660653_01986 (A0A1G6D7Q3)
  adenylyl-molybdopterin + molybdate = Mo-molybdopterin + AMP + H(+) [RHEA:35047]
Member: GTP 3',8-cyclase (EC 4.1.99.22). Genes: moaA (SAMN05660653_02046, A0A1G6DC66)
  GTP + AH2 + S-adenosyl-L-methionine = (8S)-3',8-cyclo-7,8-dihydroguanosine 5'-triphosphate + 5'-deoxyadenosine + L-methionine + A + H(+) [RHEA:49576]
Member: cyclic pyranopterin monophosphate synthase (EC 4.6.1.17). Genes: moaC (SAMN05660653_00742, A0A1G6B2I7)
  (8S)-3',8-cyclo-7,8-dihydroguanosine 5'-triphosphate = cyclic pyranopterin phosphate + diphosphate [RHEA:49580]
Other members. Genes: SAMN05660653_00055 (A0A1G6A100)

Pathway: molybdopterin biosynthesis (cofactor biosynthesis) in Desulfonatronum thiosulfatophilum.
